NAD(+) biosynthesis in Arsukibacterium tuosuense

Class: Cofactor biosynthesis. Proteins placed by automatic annotation (unreviewed entries).

Sub-pathway: deamido-NAD(+) from nicotinate D-ribonucleotide
Step 1 of 1: nicotinate-nucleotide adenylyltransferase (EC 2.7.7.18). Genes: nadD (SAMN06297280_2556, A0A285J1J3)
  nicotinate beta-D-ribonucleotide + ATP + H(+) = deamido-NAD(+) + diphosphate [RHEA:22860]

Sub-pathway: NAD(+) from deamido-NAD(+) (ammonia route)
Step 1 of 1: NAD(+) synthase (EC 6.3.1.5). Genes: nadE (SAMN06297280_2661, A0A285J2P0)
  deamido-NAD(+) + NH4(+) + ATP = AMP + diphosphate + NAD(+) + H(+) [RHEA:21188]

Sub-pathway: iminoaspartate from L-aspartate (oxidase route)
Step 1 of 1: L-aspartate oxidase (EC 1.4.3.16). Genes: SAMN06297280_2303 (A0A285J164)
  L-aspartate + O2 = iminosuccinate + H2O2 [RHEA:25876]

Sub-pathway: quinolinate from L-kynurenine
Step 2 of 3: kynureninase (EC 3.7.1.3). Genes: kynU (SAMN06297280_0336, A0A285I0Z2)
  L-kynurenine + H2O = anthranilate + L-alanine + H(+) [RHEA:16813]
  3-hydroxy-L-kynurenine + H2O = 3-hydroxyanthranilate + L-alanine + H(+) [RHEA:25143]

Sub-pathway: quinolinate from iminoaspartate
Step 1 of 1: quinolinate synthase (EC 2.5.1.72). Genes: nadA (SAMN06297280_0881, A0A285IBJ5)
  iminosuccinate + dihydroxyacetone phosphate = quinolinate + phosphate + 2 H2O + H(+) [RHEA:25888]

Not placed at a step:
Other members. Genes: SAMN06297280_0156 (A0A285JN64)
